Acaa1a
Organism: Rattus norvegicus (translated from human by orthology)
Evidence: text mining, prediction, high-throughput screens or automatic expansion of pathway diagrams; not curated as such by hand
Identifier: A0A8I6AHC5

Text-mined or predicted regulation:
- Transcription factors without a cited paper, each regulates transcription of Acaa1a: A0A0G2JSI8 [RegNetwork, TRED, DoRothEA confidence D]; A0A8I5ZMQ8, Egr1, Fos, Hnf4a, Tfap2c, Zfp263 [PAZAR, DoRothEA confidence D]; A6KIC0, Tgif2 [ReMap, DoRothEA confidence D]; Ets1 [ARACNe-GTEx, PAZAR, DoRothEA confidence D]; Spi1 [ENCODE-proximal]